Pathway: MAPK signaling pathway - fly - Halyomorpha halys (brown marmorated stink bug)
KEGG pathway hhal04013
Organism: Halyomorpha halys (brown marmorated stink bug) (Eukaryotes > Animals > Insects > other Insecta)
Projected from a reference pathway through KEGG orthologs, so not all of it need apply to this organism.
Class: Environmental Information Processing > Signal transduction

Interactions and regulation (reference wiring, genes placed by orthology):
kek1 inhibits Egfr.
Egfr activates Shc and dos.
Shc activates Sos.
Sos activates Ras85D.
Ras85D activates Raf.
Raf binds 14-3-3zeta.
Raf phosphorylates Dsor1.
Dsor1 phosphorylates rl.
rl inhibits cic, gro/106684956 [GRO] and aop by phosphorylation.
rl phosphorylates pnt.
pnt induces expression of pros.
gro/106684956 [GRO] represses expression of dsf/tll/106689719 [NR2E1] and 106682410 [HKB].
cic represses expression of dsf/tll/106689719 [NR2E1] and 106682410 [HKB].
aop represses expression of pros.
vap inhibits Ras85D.
106678867 [KRN] activates Egfr.
boss inhibits sev.
sev activates drk, dos and 106683221 [PTPN11].
drk activates dos and Sos.
106683221 [PTPN11] activates drk and dos.
RasGAP1 inhibits Ras85D.
mts dephosphorylates ksr and Raf.
ksr binds 14-3-3zeta.
cnk activates Raf.
cnk binds ave.
msk activates rl.
edl inhibits pnt and aop.
emb inhibits aop.
106678660 [SIAH1]/106680443 [SIAH1] binds ebi.
106678660 [SIAH1]/106680443 [SIAH1] activates eff.
eff inhibits ttk by ubiquitination.
Src42A phosphorylates 106688353 [DOK2].
106688353 [DOK2] activates Shark.
Shark acts indirectly on msn.
msn phosphorylates 106679784 [MAP3K7].
msn binds 106683518 [TRAF6].
106683518 [TRAF6] binds 106679784 [MAP3K7].
106679784 [MAP3K7] phosphorylates 106685090 [MAP2K4].
106685090 [MAP2K4] phosphorylates bsk/106685068 [JNK].
bsk/106685068 [JNK] phosphorylates Jra/106691817 [JUN].
bsk/106685068 [JNK] inhibits aop by phosphorylation.
aop represses expression of chic and puc.
puc inhibits bsk/106685068 [JNK] by dephosphorylation.
Src64B phosphorylates 106688353 [DOK2].
Btk29A phosphorylates 106688353 [DOK2].
raw inhibits Jra/106691817 [JUN].
Jra/106691817 [JUN] induces expression of chic and puc.
egr activates 106688827 [WGN].
106688827 [WGN] activates 106683518 [TRAF6].
RhoL/Mtl/106684616 [RAC1] activates msn.
106680079 [PPM1B] inhibits 106679784 [MAP3K7] by dephosphorylation.
Cka binds bsk/106685068 [JNK] and Jra/106691817 [JUN].
CYLD activates 106683518 [TRAF6].
Mekk1 phosphorylates lic.
lic phosphorylates 106677951 [P38].
106677951 [P38] phosphorylates Mef2.
106677951 [P38] indirectly induces expression of 106677438 [TBX2].
Mef2 induces expression of Sod2.
Ask1 phosphorylates lic.
106679784 [MAP3K7] phosphorylates lic.
tkv acts indirectly on 106677951 [P38].

Genes:
aos (106692373): protein giant-lens (argos) [K02104]
pnt (106680453): C-ets-1 [K02678]
Sos (106692417): son of sevenless [K03099]
106683518: TNF receptor-associated factor 6 [K03175; EC 2.3.2.27]
aop (106689575): ETS translocation variant 6/7 [K03211]
vap (106692885): Ras GTPase-activating protein 1 [K04352]
Egfr (106685904): epidermal growth factor receptor [K04361; EC 2.7.10.1]
drk (106682481): growth factor receptor-bound protein 2 [K04364]
Raf (106691840): B-Raf proto-oncogene serine/threonine-protein kinase [K04365; EC 2.7.11.1]
Dsor1 (106686382): dual specificity mitogen-activated protein kinase kinase dSOR1 [K04368; EC 2.7.12.2]
rl (106681503): mitogen-activated protein kinase 1 [K04371; EC 2.7.11.24]
mts (106687861): serine/threonine-protein phosphatase 2A catalytic subunit beta isoform isoform X1 [K04382; EC 3.1.3.16]
RhoL (106682867): Ras-related C3 botulinum toxin substrate 1 [K04392]
Mtl (106683562): Ras-related C3 botulinum toxin substrate 1 [K04392]
106684616: Ras-related C3 botulinum toxin substrate 1 [K04392]
Ask1 (106686083): mitogen-activated protein kinase kinase kinase 5 [K04426; EC 2.7.11.25]
106679784: mitogen-activated protein kinase kinase kinase 7 [K04427; EC 2.7.11.25]
Mekk1 (106680931): mitogen-activated protein kinase kinase kinase 4 [K04428; EC 2.7.11.25]
106685090: mitogen-activated protein kinase kinase 4 [K04430; EC 2.7.12.2]
lic (106688597): mitogen-activated protein kinase kinase 3 [K04432; EC 2.7.12.2]
bsk (106685067): stress-activated protein kinase JNK [K04440; EC 2.7.11.24]
106685068: mitogen-activated protein kinase 9-like [K04440; EC 2.7.11.24]
106677951: p38 MAP kinase [K04441; EC 2.7.11.24]
Jra (106689606): transcription factor AP-1 [K04448]
106691817: transcription factor AP-1 [K04448]
106680079: protein phosphatase 1B [K04461; EC 3.1.3.16]
gro (106680422): groucho [K04497]
106684956: groucho [K04497]
106678660: E3 ubiquitin-protein ligase SIAH1A [K04506; EC 2.3.2.27]
106680443: E3 ubiquitin-protein ligase sina-like isoform X1 [K04506; EC 2.3.2.27]
ebi (106681429): transducin (beta)-like 1 [K04508]
Sod2 (106681576): superoxide dismutase, Fe-Mn family [K04564; EC 1.15.1.1]
boss (106678320): bride of sevenless protein [K04623]
sev (106686953): proto-oncogene tyrosine-protein kinase ROS [K05088; EC 2.7.10.1]
Src64B (106685914): tyrosine-protein kinase Src [K05704; EC 2.7.10.2]
chic (106686380): profilin [K05759]
Shc (106683317): SHC-transforming protein 1 [K06279]
eff (106681770): ubiquitin-conjugating enzyme E2 D [K06689; EC 2.3.2.23]
106683221: tyrosine-protein phosphatase non-receptor type 11 [K07293; EC 3.1.3.48]
Btk29A (106678117): tyrosine-protein kinase Tec [K07364; EC 2.7.10.2]
Ras85D (106677601): GTPase HRas [K07827]
dsf (106681022): nuclear receptor subfamily 2 group E member 1 [K08545]
tll (106686548): nuclear receptor subfamily 2 group E member 1 [K08545]
106689719: nuclear receptor subfamily 2 group E member 1 [K08545]
CYLD (106684255): ubiquitin carboxyl-terminal hydrolase CYLD [K08601; EC 3.4.19.12]
msn (106680714): TRAF2 and NCK interacting kinase [K08840; EC 2.7.11.1]
Src42A (106681417): fyn-related kinase [K08892; EC 2.7.10.2]
ttk (106678044): tramtrack [K09237]
Mef2 (106683443): MADS-box transcription enhancer factor 2A [K09260]
106677438: T-box protein 2 [K10176]
106678947: torso-like protein [K12377]
106689358: torso-like protein [K12377]
106682410: huckebein [K12379]
RasGAP1 (106685156): Ras GTPase-activating protein 3 [K12380]
Duox (106678549): dual oxidase [K13411; EC 1.6.3.1, 1.11.1.-]
tkv (106682650): bone morphogenetic protein receptor type-1B [K13578; EC 2.7.11.30]
emb (106680373): exportin-1 [K14290]
14-3-3zeta (106687984): 14-3-3 protein zeta isoform X1 [K16197]
egr (106685455): eiger [K16678]
106688827: wengen [K16679]
106678867: keren [K16691]
Shark (106677490): tyrosine-protein kinase shark [K17512; EC 2.7.10.2]
cnk (106682587): connector enhancer of kinase suppressor of Ras 2 [K17536]
Cka (106685545): striatin 1/3/4 [K17608]
ksr (106677338): kinase suppressor of Ras 2 [K18529; EC 2.7.11.1]
pros (106680158): prospero homeobox 1 [K20211]
puc (106691193): dual specificity protein phosphatase 10 [K20216; EC 3.1.3.16, 3.1.3.48]
msk (106680184): importin-7 [K20223]
cic (106690775): capicua transcriptional repressor [K20225]
kek1 (106690440): kekkon-1 [K20230]
dos (106685005): protein daughter of sevenless [K20231]
edl (106683553): ETS-domain lacking [K20232]
106688353: docking protein 2 [K20234]
raw (106679063): raw [K20235]
ave (106677894): sterile alpha motif domain-containing protein 10/12 [K28209]
